Mitsuaria_sp__H24L5A_SEED_model (LuisSoares/MMinte): Glyoxylate and dicarboxylate metabolism
Organism: Mitsuaria sp. H24L5A
18 reactions and 33 genes.
The model file names no subsystems; reactions are grouped by the subsystem or pathway that their identifiers have in BiGG, VMH, KEGG or MetaCyc, so a group may be only a fragment of its pathway.

1. N,N-Dimethylformamide amidohydrolase, EC 3.5.1.56
   H2O + DMF <-> Formate + (CH3)2NH  (cytosol_0)
   Genes: fig|557855.3.peg.3445

2. Formate:NAD+ oxidoreductase, EC 1.17.1.9, 1.2.1.2
   NAD + Formate -> NADH + CO2  (cytosol_0)
   Genes: fig|557855.3.peg.1817 or (fig|557855.3.peg.4721 or fig|557855.3.peg.4720 or fig|557855.3.peg.4722) or fig|557855.3.peg.4719 or fig|557855.3.peg.4792 or (fig|557855.3.peg.1819 or fig|557855.3.peg.1818)

3. Glycerate NAD oxidoreductase, EC 1.1.1.60
   NAD + Glycerate <-> NADH + H+ + Tartronate semialdehyde  (cytosol_0)
   Genes: (fig|557855.3.peg.1564 or fig|557855.3.peg.3677) or (fig|557855.3.peg.1564 or fig|557855.3.peg.3677)

4. hydroxypyruvate aldose ketose isomerase, EC 5.3.1.22
   Hydroxypyruvate <-> Tartronate semialdehyde  (cytosol_0)
   Genes: fig|557855.3.peg.1692

5. Glycerate NADP oxidoreductase, EC 1.1.1.60
   NADP + Glycerate <-> NADPH + H+ + Tartronate semialdehyde  (cytosol_0)
   Genes: (fig|557855.3.peg.1564 or fig|557855.3.peg.3677) or (fig|557855.3.peg.1564 or fig|557855.3.peg.3677)

6. isocitrate glyoxylate lyase succinate forming, EC 4.1.3.1
   Isocitrate <-> Succinate + Glyoxalate  (cytosol_0)
   Genes: fig|557855.3.peg.4904

7. Glycolate:NADP+ oxidoreductase, EC 1.1.1.26, 1.1.1.79
   NADP + Glycolate <-> NADPH + Glyoxalate + H+  (cytosol_0)
   Genes: fig|557855.3.peg.2408 and fig|557855.3.peg.2408

8. Glycolate:NAD+ oxidoreductase, EC 1.1.1.26, 1.1.1.29, 1.1.99.14
   NAD + Glycolate <-> NADH + Glyoxalate + H+  (cytosol_0)
   Genes: (fig|557855.3.peg.2408 and fig|557855.3.peg.2408) or fig|557855.3.peg.2408

9. 4 hydroxy 2 oxoglutarate glyoxylate lyase pyruvate forming, EC 4.1.3.16, 4.1.3.42
   4-Hydroxy-2-oxoglutarate <-> Pyruvate + Glyoxalate  (cytosol_0)
   Genes: (fig|557855.3.peg.5124 and fig|557855.3.peg.5124) or fig|557855.3.peg.5124

10. rxn03440, EC 4.2.1.148
   L-erythro-3-Methylmalyl-CoA <-> H2O + Mesaconyl-CoA  (cytosol_0)
   Genes: fig|557855.3.peg.186 or fig|557855.3.peg.3571 or fig|557855.3.peg.1104 or fig|557855.3.peg.58 or fig|557855.3.peg.5019 or fig|557855.3.peg.3390 or fig|557855.3.peg.3667

11. 3 Hydroxybutanoyl CoA NADP oxidoreductase, EC 1.1.1.36
   NADP + (R)-3-Hydroxybutanoyl-CoA <-> NADPH + H+ + Acetoacetyl-CoA  (cytosol_0)
   Genes: fig|557855.3.peg.4287 or fig|557855.3.peg.4287

12. hydrogen-peroxide:hydrogen-peroxide oxidoreductase, EC 1.11.1.21, 1.11.1.6
   2 H2O2 -> 2 H2O + O2  (cytosol_0)
   Genes: (fig|557855.3.peg.145 or fig|557855.3.peg.528 or fig|557855.3.peg.4451) or (fig|557855.3.peg.145 or fig|557855.3.peg.528 or fig|557855.3.peg.4451)

13. R Tartrate epimerase, EC 5.1.2.5
   Tartrate <-> meso-Tartrate  (cytosol_0)
   Genes: fig|557855.3.peg.5224

14. 10-Formyltetrahydrofolate amidohydrolase, EC 3.5.1.10
   H2O + 10-Formyltetrahydrofolate -> Formate + H+ + Tetrahydrofolate  (cytosol_0)
   Genes: fig|557855.3.peg.4933

15. glycine synthase, EC 1.4.4.2, 1.8.1.4, 2.1.2.10
   NAD + Glycine + Tetrahydrofolate <-> NADH + CO2 + NH3 + 5-10-Methylenetetrahydrofolate  (cytosol_0)
   Genes: fig|557855.3.peg.884

16. 2-Phosphoglycolate phosphohydrolase, EC 3.1.3.18
   H2O + 2-Phosphoglycolate -> Phosphate + Glycolate  (cytosol_0)
   Genes: fig|557855.3.peg.1716

17. Glycolate oxygen 2 oxidoreductase, EC 1.1.3.15
   O2 + Glycolate -> H2O2 + Glyoxalate  (cytosol_0)
   Genes: unknown gene and fig|557855.3.peg.2789

18. hydroxypyruvate carboxy lyase glycolaldehyde forming, EC 4.1.1.40
   H+ + Hydroxypyruvate <-> CO2 + Glycolaldehyde  (cytosol_0)
   Genes: fig|557855.3.peg.2317 or fig|557855.3.peg.2621